# T cell receptor signaling pathway - Suncus etruscus (white-toothed pygmy shrew)
KEGG pathway setr04660
Organism: Suncus etruscus (white-toothed pygmy shrew) (Eukaryotes > Animals > Mammals > Eulipotyphla)
Projected from a reference pathway through KEGG orthologs, so not all of it need apply to this organism.
Class: Organismal Systems > Immune system

Activation of T lymphocytes is a key event for an efficient response of the immune system. It requires the involvement of the T-cell receptor (TCR) as well as costimulatory molecules such as CD28. Engagement of these receptors through the interaction with a foreign antigen associated with major histocompatibility complex molecules and CD28 counter-receptors B7.1/B7.2, respectively, results in a series of signaling cascades. These cascades comprise an array of protein-tyrosine kinases, phosphatases, GTP-binding proteins and adaptor proteins that regulate generic and specialised functions, leading to T-cell proliferation, cytokine production and differentiation into effector cells.

Interactions and regulation (reference wiring, genes placed by orthology):
  PTPRC activates LCK and FYN by dephosphorylation.
  FYN activates LCK and 126024149 [ZAP70] by phosphorylation.
  LCK activates 126024149 [ZAP70] by phosphorylation.
  126024149 [ZAP70] binds CD247 and DLG1.
  126024149 [ZAP70] activates MAPK14 group (MAPK14, MAPK13, MAPK11, MAPK12), LAT and LCP2 by phosphorylation.
  CD247 binds FYN (phosphorylation).
  DLG1 binds MAPK14 group.
  MAPK14 group indirectly activates NFATC2/NFATC1/NFATC3.
  NFATC2/NFATC1/NFATC3 induces expression of IL2, IL4, IL5, IL10, IFNG, TNF and CDK4.
  LAT binds GRAP2.
  GRAP2 binds LCP2.
  CD4/CD8A/CD8B binds LCK.
  126015614 [CD3E] binds FYN (phosphorylation).
  CBLB inhibits LCK and FYN by ubiquitination.
  CBLB inhibits 126024149 [ZAP70] by ubiquitination.
  NCK1/NCK2 binds LCP2.
  NCK1/NCK2 activates PAK1 group (PAK1, PAK2, PAK3, PAK4, PAK5, PAK6, 126017532 [PAK1], 126022427 [PAK2]) by phosphorylation.
  GRB2 binds LAT.
  GRB2 activates SOS2/SOS1.
  SOS2/SOS1 activates RASGRP1.
  RASGRP1 activates HRAS/KRAS/NRAS.
  HRAS/KRAS/NRAS acts indirectly on FOS/JUN.
  HRAS/KRAS/NRAS activates RAF1.
  RAF1 activates MAP2K1/MAP2K2 by phosphorylation.
  MAP2K1/MAP2K2 activates MAPK3/MAPK1 by phosphorylation.
  MAPK3/MAPK1 activates FOS/JUN by phosphorylation.
  FOS/JUN induces expression of IL2, IL4, IL5, IL10, IFNG, TNF and CDK4.
  ITK/TEC binds LCP2.
  ITK/TEC activates VAV3/VAV2/VAV1 and PLCG1 by phosphorylation.
  VAV3/VAV2/VAV1 binds LCP2.
  VAV3/VAV2/VAV1 activates CDC42 group (CDC42, RHOA, 125994825 [CDC42], 125998704 [CDC42], 126018299 [CDC42], 126024665 [CDC42], 126028736 [CDC42]).
  PLCG1 binds LCP2 and LAT.
  PLCG1 is linked to PRKCQ and RASGRP1 via Diacylglycerol.
  PLCG1 activates D-myo-Inositol 1,4,5-trisphosphate.
  PRKCQ activates MAP3K7.
  PRKCQ activates CARD11 by phosphorylation.
  MAP3K7 activates IKBKB by phosphorylation.
  IKBKB phosphorylates NFKBIB/NFKBIA/NFKBIE.
  NFKBIB/NFKBIA/NFKBIE dissociates from NFKB1/RELA.
  NFKB1/RELA induces expression of IL2, IL4, IL5, IL10, IFNG, TNF and CDK4.
  Calcium cation activates PPP3CC group (PPP3CC, PPP3CA, PPP3CB, PPP3R2, PPP3R1, 126028224 [PPP3C]).
  PPP3CC group activates NFATC2/NFATC1/NFATC3 by dephosphorylation.
  PTPN6/PTPN11/126002199 [PTPN11] binds CTLA4.
  PTPN6/PTPN11/126002199 [PTPN11] inhibits 126024149 [ZAP70], CD247 and PIK3CD group (PIK3CD, PIK3CB, PIK3CA, PIK3R1, PIK3R3, PIK3R2) by dephosphorylation.
  PIK3CD group is linked to AKT3/AKT2/AKT1 via Phosphatidylinositol-3,4,5-trisphosphate.
  PIK3CD group is linked to PDPK1 (relation type not given).
  PDPK1 activates AKT3/AKT2/AKT1 by phosphorylation.
  AKT3/AKT2/AKT1 inhibits GSK3B by phosphorylation.
  AKT3/AKT2/AKT1 activates MAP3K8 by phosphorylation.
  MAP3K8 activates MAP3K14 by phosphorylation.
  MAP3K14 activates the complex of IKBKB + IKBKG + CHUK by phosphorylation.
  GSK3B inhibits NFATC2/NFATC1/NFATC3 by phosphorylation.
  BCL10 binds MAP3K7.
  The complex of MALT1 + BCL10 + CARD11 activates IKBKG by ubiquitination.
  MAP2K7 activates MAP3K7 and MAPK9/MAPK10/MAPK8 by phosphorylation.
  MAPK9/MAPK10/MAPK8 activates FOS/JUN by phosphorylation.
  CD28 activates GRB2 and PIK3CD group.
  PPP2CB group (PPP2CB, PPP2CA, PPP2R1B, PPP2R1A, PPP2R2A, PPP2R2B, PPP2R2C, PPP2R2D, PPP2R3C, PPP2R3B, PPP2R3A, PPP2R5D, PPP2R5C, PPP2R5A, PPP2R5E, PPP2R5B, 125997295 [PPP2R5]) inhibits AKT3/AKT2/AKT1 by dephosphorylation.

Genes:
  125994825: cell division control protein 42 homolog [K04393]
  PPP2R5D (125995970): serine/threonine-protein phosphatase 2A 56 kDa regulatory subunit delta isoform [K11584]
  TNF (125996221): tumor necrosis factor [K03156]
  MAPK14 (125996324): mitogen-activated protein kinase 14 isoform X1 [K04441; EC 2.7.11.24]
  MAPK13 (125996366): mitogen-activated protein kinase 13 [K04441; EC 2.7.11.24]
  NFKBIE (125996581): NF-kappa-B inhibitor epsilon [K05872]
  125997295: serine/threonine-protein phosphatase 2A 56 kDa regulatory subunit gamma isoform-like [K11584]
  NRAS (125997372): GTPase NRas [K07828]
  VAV3 (125997407): LOW QUALITY PROTEIN: guanine nucleotide exchange factor VAV3 [K05730]
  RAF1 (125998044): RAF proto-oncogene serine/threonine-protein kinase isoform X1 [K04366; EC 2.7.11.1]
  CD40LG (125998595): CD40 ligand [K03161]
  PPP2R3C (125998609): LOW QUALITY PROTEIN: serine/threonine-protein phosphatase 2A regulatory subunit B'' subunit gamma [K11583]
  NFKBIA (125998702): NF-kappa-B inhibitor alpha [K04734]
  125998704: cell division control protein 42 homolog [K04393]
  SOS2 (125999018): son of sevenless homolog 2 [K03099]
  IKBKG (125999080): NF-kappa-B essential modulator isoform X1 [K07210]
  PAK3 (125999512): serine/threonine-protein kinase PAK 3 isoform X1 [K05733; EC 2.7.11.1]
  PPP2R3B (126000642): serine/threonine-protein phosphatase 2A regulatory subunit B'' subunit beta [K11583]
  PDPK1 (126001240): 3-phosphoinositide-dependent protein kinase 1 isoform X1 [K06276; EC 2.7.11.1]
  PIK3R1 (126001552): LOW QUALITY PROTEIN: phosphatidylinositol 3-kinase regulatory subunit alpha [K02649]
  126002199: LOW QUALITY PROTEIN: tyrosine-protein phosphatase non-receptor type 11-like [K07293; EC 3.1.3.48]
  PPP3CC (126003300): serine/threonine-protein phosphatase 2B catalytic subunit gamma isoform [K04348; EC 3.1.3.16]
  PPP2R2A (126003303): serine/threonine-protein phosphatase 2A 55 kDa regulatory subunit B alpha isoform isoform X1 [K04354]
  GRB2 (126003551): growth factor receptor-bound protein 2 [K04364]
  PPP2R5C (126003555): serine/threonine-protein phosphatase 2A 56 kDa regulatory subunit gamma isoform isoform X1 [K11584]
  PPP2R5A (126003563): serine/threonine-protein phosphatase 2A 56 kDa regulatory subunit alpha isoform [K11584]
  PPP2R5E (126004025): serine/threonine-protein phosphatase 2A 56 kDa regulatory subunit epsilon isoform [K11584]
  FOS (126004042): protein c-Fos [K04379]
  PTPRC (126004337): receptor-type tyrosine-protein phosphatase C [K06478; EC 3.1.3.48]
  IL2 (126004457): interleukin-2 [K05429]
  IL10 (126004565): interleukin-10 [K05443]
  FYN (126005876): tyrosine-protein kinase Fyn isoform X1 [K05703; EC 2.7.10.2]
  BCL10 (126005943): B-cell lymphoma/leukemia 10 [K07368]
  PPP2R2B (126006109): serine/threonine-protein phosphatase 2A 55 kDa regulatory subunit B beta isoform isoform X1 [K04354]
  MAPK11 (126006273): mitogen-activated protein kinase 11 [K04441; EC 2.7.11.24]
  MAPK12 (126006370): mitogen-activated protein kinase 12 [K04441; EC 2.7.11.24]
  GRAP2 (126006373): GRB2-related adapter protein 2 [K07366]
  IKBKB (126006407): inhibitor of nuclear factor kappa-B kinase subunit beta isoform X1 [K07209; EC 2.7.11.10]
  PTPN6 (126006542): tyrosine-protein phosphatase non-receptor type 6 [K05697; EC 3.1.3.48]
  MAP3K7 (126006708): mitogen-activated protein kinase kinase kinase 7 isoform X1 [K04427; EC 2.7.11.25]
  PPP2CB (126006854): serine/threonine-protein phosphatase 2A catalytic subunit beta isoform [K04382; EC 3.1.3.16]
  CD4 (126006959): T-cell surface glycoprotein CD4 [K06454]
  CD28 (126008669): T-cell-specific surface glycoprotein CD28 [K06470]
  CTLA4 (126008975): cytotoxic T-lymphocyte protein 4 isoform X1 [K06538]
  VAV2 (126009330): guanine nucleotide exchange factor VAV2 isoform X1 [K05730]
  JUN (126010979): transcription factor Jun [K04448]
  PIK3R3 (126011086): phosphatidylinositol 3-kinase regulatory subunit gamma isoform X1 [K02649]
  LCK (126011131): tyrosine-protein kinase Lck isoform X1 [K05856; EC 2.7.10.2]
  CDC42 (126011308): cell division control protein 42 homolog isoform X1 [K04393]
  PIK3CD (126011501): phosphatidylinositol 4,5-bisphosphate 3-kinase catalytic subunit delta isoform [K00922; EC 2.7.1.153]
  LCP2 (126011898): lymphocyte cytosolic protein 2 [K07361]
  ITK (126011949): tyrosine-protein kinase ITK/TSK [K07363; EC 2.7.10.2]
  PIK3CB (126012035): phosphatidylinositol 4,5-bisphosphate 3-kinase catalytic subunit beta isoform [K00922; EC 2.7.1.153]
  PIK3CA (126012036): phosphatidylinositol 4,5-bisphosphate 3-kinase catalytic subunit alpha isoform [K00922; EC 2.7.1.153]
  PPP2R3A (126012121): serine/threonine-protein phosphatase 2A regulatory subunit B'' subunit alpha [K11583]
  DLG1 (126012126): disks large homolog 1 isoform X1 [K12076]
  NCK1 (126012157): cytoplasmic protein NCK1 [K07365]
  PAK2 (126012201): serine/threonine-protein kinase PAK 2 [K04410; EC 2.7.11.1]
  PPP3R2 (126012641): calcineurin subunit B type 2 [K06268]
  PAK1 (126013242): serine/threonine-protein kinase PAK 1 [K04409; EC 2.7.11.1]
  PRKCQ (126013283): protein kinase C theta type [K18052; EC 2.7.11.13]
  AKT3 (126013417): RAC-gamma serine/threonine-protein kinase isoform X1 [K04456; EC 2.7.11.1]
  RHOA (126014129): LOW QUALITY PROTEIN: transforming protein RhoA [K04513]
  MAP3K8 (126014144): mitogen-activated protein kinase kinase kinase 8 [K04415; EC 2.7.11.25]
  CD247 (126014284): T-cell surface glycoprotein CD3 zeta chain [K06453]
  126015614: T-cell surface glycoprotein CD3 epsilon chain [K06451]
  MAPK9 (126015663): mitogen-activated protein kinase 9 isoform X1 [K04440; EC 2.7.11.24]
  126015813: T-cell surface glycoprotein CD3 gamma chain [K06452]
  126015814: T-cell surface glycoprotein CD3 delta chain [K06450]
  PPP2R1B (126016114): serine/threonine-protein phosphatase 2A 65 kDa regulatory subunit A beta isoform [K03456]
  MAP3K14 (126016597): mitogen-activated protein kinase kinase kinase 14 [K04466; EC 2.7.11.25]
  PLCG1 (126017276): 1-phosphatidylinositol 4,5-bisphosphate phosphodiesterase gamma-1 isoform X1 [K01116; EC 3.1.4.11]
  126017532: serine/threonine-protein kinase PAK 1-like [K04409; EC 2.7.11.1]
  PAK5 (126018108): serine/threonine-protein kinase PAK 5 [K05736; EC 2.7.11.1]
  126018299: cell division control protein 42 homolog [K04393]
  PPP2R5B (126018881): serine/threonine-protein phosphatase 2A 56 kDa regulatory subunit beta isoform [K11584]
  RELA (126019025): transcription factor p65 [K04735]
  HRAS (126019084): GTPase HRas [K02833]
  NFATC2 (126019129): nuclear factor of activated T-cells, cytoplasmic 2 [K17332]
  NFATC1 (126020311): nuclear factor of activated T-cells, cytoplasmic 1 [K04446]
  MALT1 (126020581): mucosa-associated lymphoid tissue lymphoma translocation protein 1 isoform X1 [K07369; EC 3.4.22.-]
  PPP2R2C (126020954): protein phosphatase 2, regulatory subunit B, gamma isoform X1 [K04354]
  MAP2K1 (126021920): dual specificity mitogen-activated protein kinase kinase 1 [K04368; EC 2.7.12.2]
  IFNG (126022183): interferon gamma [K04687]
  CDK4 (126022235): cyclin-dependent kinase 4 [K02089; EC 2.7.11.22]
  126022427: serine/threonine-protein kinase PAK 2 [K04410; EC 2.7.11.1]
  KRAS (126022823): GTPase KRas isoform X1 [K07827]
  SOS1 (126023864): son of sevenless homolog 1 isoform X1 [K03099]
  NCK2 (126023985): cytoplasmic protein NCK2 [K19862]
  126024149: tyrosine-protein kinase ZAP-70 [K07360; EC 2.7.10.2]
  CD8A (126024177): T-cell surface glycoprotein CD8 alpha chain [K06458]
  CD8B (126024178): T-cell surface glycoprotein CD8 beta chain [K06459]
  126024665: LOW QUALITY PROTEIN: cell division control protein 42 homolog [K04393]
  PPP3R1 (126024674): calcineurin subunit B type 1 [K06268]
  PAK6 (126024722): serine/threonine-protein kinase PAK 6 [K05735; EC 2.7.11.1]
  CBLB (126025968): E3 ubiquitin-protein ligase CBL-B [K22517; EC 2.3.2.27]
  GSK3B (126026205): glycogen synthase kinase-3 beta isoform X1 [K03083; EC 2.7.11.26]
  NFATC3 (126027342): nuclear factor of activated T-cells, cytoplasmic 3 isoform X1 [K17333]
  NFKB1 (126027544): nuclear factor NF-kappa-B p105 subunit [K02580]
  PAK4 (126027603): serine/threonine-protein kinase PAK 4 [K05734; EC 2.7.11.1]
  NFKBIB (126027696): NF-kappa-B inhibitor beta [K02581]
  PPP2CA (126027762): serine/threonine-protein phosphatase 2A catalytic subunit alpha isoform [K04382; EC 3.1.3.16]
  IL5 (126027793): interleukin-5 [K05428]
  PPP3CA (126027877): protein phosphatase 3 catalytic subunit alpha isoform X1 [K04348; EC 3.1.3.16]
  PPP2R1A (126027984): serine/threonine-protein phosphatase 2A 65 kDa regulatory subunit A alpha isoform [K03456]
  AKT2 (126028133): RAC-beta serine/threonine-protein kinase [K04456; EC 2.7.11.1]
  126028224: protein phosphatase 3 catalytic subunit alpha-like [K04348; EC 3.1.3.16]
  IL4 (126028368): interleukin-4 [K05430]
  126028736: LOW QUALITY PROTEIN: cell division control protein 42 homolog [K04393]
  LAT (126029540): linker for activation of T-cells family member 1 [K07362]
  MAP2K2 (126029670): dual specificity mitogen-activated protein kinase kinase 2 [K04369; EC 2.7.12.2]
  MAPK3 (126029893): mitogen-activated protein kinase 3 [K04371; EC 2.7.11.24]
  CARD11 (126029978): caspase recruitment domain-containing protein 11 [K07367]
  PIK3R2 (126030200): phosphatidylinositol 3-kinase regulatory subunit beta [K02649]
  PPP3CB (126030882): serine/threonine-protein phosphatase 2B catalytic subunit beta isoform isoform X1 [K04348; EC 3.1.3.16]
  PTPN11 (126031062): tyrosine-protein phosphatase non-receptor type 11 isoform X1 [K07293; EC 3.1.3.48]
  VAV1 (126031136): proto-oncogene vav isoform X1 [K05730]
  MAP2K7 (126031156): dual specificity mitogen-activated protein kinase kinase 7 isoform X1 [K04431; EC 2.7.12.2]
  MAPK10 (126032054): mitogen-activated protein kinase 10 isoform X1 [K04440; EC 2.7.11.24]
  RASGRP1 (126032385): RAS guanyl-releasing protein 1 [K04350]
  TEC (126032521): tyrosine-protein kinase Tec [K07364; EC 2.7.10.2]
  AKT1 (126033346): RAC-alpha serine/threonine-protein kinase [K04456; EC 2.7.11.1]
  PPP2R2D (126033612): serine/threonine-protein phosphatase 2A 55 kDa regulatory subunit B delta isoform [K04354]
  MAPK8 (126033690): mitogen-activated protein kinase 8 isoform X1 [K04440; EC 2.7.11.24]
  MAPK1 (126033704): mitogen-activated protein kinase 1 [K04371; EC 2.7.11.24]
  CHUK (126033816): inhibitor of nuclear factor kappa-B kinase subunit alpha [K04467; EC 2.7.11.10]

Compounds on the reference map, across all species:
Calcium cation; Diacylglycerol; D-myo-Inositol 1,4,5-trisphosphate; Phosphatidylinositol-3,4,5-trisphosphate

Related pathways:
  MAPK signaling pathway; Calcium signaling pathway; NF-kappa B signaling pathway; Ubiquitin mediated proteolysis; PI3K-Akt signaling pathway; Cell adhesion molecules; Regulation of actin cytoskeleton
